GDP-L-fucose biosynthesis via de novo pathway in Gemmata obscuriglobus

Class: Nucleotide-sugar biosynthesis. Proteins placed by automatic annotation (unreviewed entries).

Sub-pathway: GDP-L-fucose from GDP-alpha-D-mannose
Step 2 of 2: GDP-L-fucose synthase (EC 1.1.1.271). Genes: fcl (C1280_05610, A0A2Z3GVH9), fcl (C1280_21685, A0A2Z3H3A9), fcl (C1280_25740, A0A2Z3H5B1)
  GDP-beta-L-fucose + NADP(+) = GDP-4-dehydro-alpha-D-rhamnose + NADPH + H(+) [RHEA:18885]
